# Sulfur metabolism - Lacticaseibacillus casei 12A
KEGG pathway lcx00920
Organism: Lacticaseibacillus casei 12A (Prokaryotes > Bacteria > Bacilli > Lacticaseibacillus)
The steps and any description are KEGG's general ones. This genome's genes are matched to them by orthology.
Class: Metabolism > Energy metabolism

Cysteine biosynthesis, serine => cysteine (module M00021, complete in this genome)
Step 1: L-Serine => O-Acetyl-L-serine. L-Serine + Acetyl-CoA <=> O-Acetyl-L-serine + CoA (R00586, EC 2.3.1.30). Catalysed by serine O-acetyltransferase: LCA12A_2481.
Step 2: O-Acetyl-L-serine + Hydrogen sulfide => L-Cysteine. O-Acetyl-L-serine + Hydrogen sulfide <=> L-Cysteine + Acetate (R00897, EC 2.5.1.47). Catalysed by cysteine synthase: LCA12A_2482.

Further reactions
* 3'-Phosphoadenylyl sulfate => Adenylyl sulfate. 3'-Phosphoadenylyl sulfate + H2O <=> Adenylyl sulfate + Orthophosphate (R00508, EC 3.1.3.7). Catalysed by bifunctional oligoribonuclease and PAP phosphatase NrnA: LCA12A_0476, LCA12A_0783.

Other genes on the map
* LCA12A_1089: periplasmic substrate-binding component of an ABC superfamily taurine transporter [K15551]
* LCA12A_1090: taurine transport system permease protein tauC [K15552]
* LCA12A_1088: ATP-binding component of an ABC superfamily taurine transporter [K10831; EC 7.6.2.7]
* LCA12A_1946: periplasmic component of an ABC-type nitrate/sulfonate/bicarbonate transporter [K15553]
* LCA12A_1950: permease component of an ABC superfamily alkanesulfonate transporter [K15554]
* LCA12A_1949: ATP-binding component of an ABC superfamily sulfonate transporter [K15555; EC 7.6.2.14]

Modules complete in this genome
* Cysteine biosynthesis, serine => cysteine (M00021)
